# RNA polymerase - Ruegeria sp. THAF33
KEGG pathway rut03020
Organism: Ruegeria sp. THAF33 (Prokaryotes > Bacteria > Alphaproteobacteria > Ruegeria)
Projected from a reference pathway through KEGG orthologs, so not all of it need apply to this organism.
Class: Genetic Information Processing > Transcription

Genes
rpoB (FIU92_14105): DNA-directed RNA polymerase subunit beta [K03043; EC 2.7.7.6]
rpoC (FIU92_14100): DNA-directed RNA polymerase subunit beta' [K03046; EC 2.7.7.6]
rpoA (FIU92_01735): DNA-directed RNA polymerase subunit alpha [K03040; EC 2.7.7.6]
rpoZ (FIU92_02690): DNA-directed RNA polymerase subunit omega [K03060; EC 2.7.7.6]
